# Protein homeostasis > proteolysis > metallopeptidase activities > aminopeptidase activities > M20-class IAA-amino acid hydrolase

Organism: Musa acuminata
Source: MapMan bin assignment (PLAZA 5.0)

Genes assigned to this bin (8):
Ma07_g25680, Ma04_g16420, Ma08_g23840, Ma08_g33200, Ma09_g13930, Ma03_g07210, Ma05_g09950, Ma06_g20720

Identifier: 19.4.5.6.6
Parent bin: Protein homeostasis > proteolysis > metallopeptidase activities > aminopeptidase activities
